Cholesterol metabolism in Papillibacter cinnamivorans DSM 12816
Subsystem of AGORA2 Papillibacter cinnamivorans DSM 12816, a genome-scale metabolic model of Papillibacter cinnamivorans DSM 12816, version 2.01. It holds 3 reactions and 2 genes.
Reactions are grouped by the subsystem they have in other AGORA2 strains.

1. Dimethylallyltranstransferase (DMATT), EC 2.5.1.1
   Dimethylallyl diphosphate + Isopentenyl diphosphate => Geranyl diphosphate + Diphosphate  (cytoplasm)
   Genes: B9A13_RS12275 and unknown genes

2. Geranyltranstransferase (GRTT), EC 2.5.1.10
   Geranyl diphosphate + Isopentenyl diphosphate => Farnesyl diphosphate + Diphosphate  (cytoplasm)
   Genes: unknown gene and B9A13_RS12275 and unknown genes

3. Farnesyltranstransferase (Trans, Trans, Cis-Geranylgeranyl Diphosphate-Generating) (FT), EC 2.5.1.-
   Farnesyl diphosphate + Isopentenyl diphosphate => Diphosphate + trans,trans,cis-Geranylgeranyl diphosphate  (cytoplasm)
   Genes: B9A13_RS00850

Genes: B9A13_RS12275, B9A13_RS00850